Organism: Micromonas commoda
Source: MapMan bin assignment (PLAZA 5.0)

Mitochondrial protease complexes (4):
MCO15G248, MCO12G233, MCO04G128, MCO10G016

Plastidial protease complexes (3):
MCO15G462, MCO01G129, MCO10G216

MapMan bin: Protein homeostasis > proteolysis > metallopeptidase activities > FtsH endopeptidase activities
Identifier: 19.4.5.8
Parent bin: Protein homeostasis > proteolysis > metallopeptidase activities
Child terms with annotated genes: Protein homeostasis > proteolysis > metallopeptidase activities > FtsH endopeptidase activities > FtsH mitochondrial protease complexes (4); Protein homeostasis > proteolysis > metallopeptidase activities > FtsH endopeptidase activities > FtsH plastidial protease complexes (3)
